L-histidine degradation into L-glutamate in Virgibacillus pantothenticus

Class: Amino-acid degradation. Proteins placed by automatic annotation (unreviewed entries).

Sub-pathway: N-formimidoyl-L-glutamate from L-histidine
Step 1 of 3: histidine ammonia-lyase (EC 4.3.1.3). Genes: hutH (AFK71_03360, A0A0L0QT29)
  L-histidine = trans-urocanate + NH4(+) [RHEA:21232]
Step 2 of 3: urocanate hydratase (EC 4.2.1.49). Genes: hutU (AFK71_03345, A0A0L0QTK5)
  4-imidazolone-5-propanoate = trans-urocanate + H2O [RHEA:13101]
Step 3 of 3: imidazolonepropionase (EC 3.5.2.7). Genes: hutI (AFK71_03350, A0A0L0QUH7)
  4-imidazolone-5-propanoate + H2O = N-formimidoyl-L-glutamate [RHEA:23660]

Sub-pathway: L-glutamate from N-formimidoyl-L-glutamate (hydrolase route)
Step 1 of 1: formimidoylglutamase (EC 3.5.3.8). Genes: hutG (AFK71_03340, A0A0L0QVB7)
  N-formimidoyl-L-glutamate + H2O = formamide + L-glutamate [RHEA:22492]
